Pathway: Carotenoid biosynthesis - Cylindrospermum stagnale
KEGG pathway csg00906
Organism: Cylindrospermum stagnale (Prokaryotes > Bacteria > Cyanobacteriota > Cylindrospermum)
Projected from a reference pathway through KEGG orthologs, so not all of it need apply to this organism.
Class: Metabolism > Metabolism of terpenoids and polyketides

Lycopene biosynthesis, geranylgeranyl-PP => lycopene (module M00097, complete in this genome):
1. Geranylgeranyl diphosphate => Prephytoene diphosphate. 2 Geranylgeranyl diphosphate <=> Diphosphate + Prephytoene diphosphate (R02065, EC 2.5.1.32). Catalysed by 15-cis-phytoene synthase: Cylst_3131.
2. Prephytoene diphosphate => 15-cis-Phytoene. Prephytoene diphosphate <=> Diphosphate + 15-cis-Phytoene (R04218, EC 2.5.1.32). Catalysed by 15-cis-phytoene synthase: Cylst_3131.
3. 15-cis-Phytoene => 15,9'-dicis-Phytofluene. 15-cis-Phytoene + Plastoquinone <=> 15,9'-dicis-Phytofluene + Plastoquinol (R09653, EC 1.3.5.5). Catalysed by 15-cis-phytoene desaturase: Cylst_3130.
4. 15,9'-dicis-Phytofluene => 9,15,9'-tricis-zeta-Carotene. 15,9'-dicis-Phytofluene + Plastoquinone <=> 9,15,9'-tricis-zeta-Carotene + Plastoquinol (R09654, EC 1.3.5.5). Catalysed by 15-cis-phytoene desaturase: Cylst_3130.
5. 9,15,9'-tricis-zeta-Carotene <=> 9,9'-dicis-zeta-Carotene (R09655, EC 5.2.1.12). Catalysed by zeta-carotene isomerase: Cylst_3760.
6. 9,9'-dicis-zeta-Carotene => 7,9,9'-tricis-Neurosporene. 9,9'-dicis-zeta-Carotene + Quinone <=> 7,9,9'-tricis-Neurosporene + Hydroquinone (R09656, EC 1.3.5.6). Catalysed by zeta-carotene desaturase: Cylst_6049.
7. 7,9,9'-tricis-Neurosporene => 7,9,7',9'-tetracis-Lycopene. 7,9,9'-tricis-Neurosporene + Quinone <=> 7,9,7',9'-tetracis-Lycopene + Hydroquinone (R09658, EC 1.3.5.6). Catalysed by zeta-carotene desaturase: Cylst_6049.
8. 7,9,7',9'-tetracis-Lycopene <=> Lycopene (R07512, EC 5.2.1.13). Catalysed by prolycopene isomerase: Cylst_2878.
9. From the product of step 2: 15-cis-Phytoene => all-trans-Phytofluene. Reaction R09692. No gene is listed for this step.
10. all-trans-Phytofluene => all-trans-zeta-Carotene. all-trans-Phytofluene + Acceptor <=> all-trans-zeta-Carotene + Reduced acceptor (R04787, EC 1.3.5.5). Catalysed by 15-cis-phytoene desaturase: Cylst_3130.
11. all-trans-zeta-Carotene => all-trans-Neurosporene. all-trans-zeta-Carotene + Reduced acceptor + Oxygen <=> all-trans-Neurosporene + 2 H2O + Acceptor (R04798, EC 1.3.5.6). Catalysed by zeta-carotene desaturase: Cylst_6049.
12. all-trans-Neurosporene => Lycopene. all-trans-Neurosporene + Reduced acceptor + Oxygen <=> Lycopene + Acceptor + 2 H2O (R04800, EC 1.3.5.6). Catalysed by zeta-carotene desaturase: Cylst_6049.

Zeaxanthin biosynthesis, lycopene => beta-carotene => zeaxanthin (module M01045, complete in this genome):
1. Lycopene <=> gamma-Carotene (R05341, EC 5.5.1.19). Catalysed by lycopene cyclase CruA: Cylst_4610; lycopene cyclase CruP: Cylst_0957.
2. gamma-Carotene <=> beta-Carotene (R03824, EC 5.5.1.19). Catalysed by lycopene cyclase CruA: Cylst_4610; lycopene cyclase CruP: Cylst_0957.
3. beta-Carotene => beta-Cryptoxanthin. beta-Carotene + 2 Reduced ferredoxin + H+ + Oxygen <=> beta-Cryptoxanthin + 2 Oxidized ferredoxin + H2O (R07558, EC 1.14.13.-). Catalysed by beta-carotene hydroxylase: Cylst_1407.
4. beta-Cryptoxanthin => Zeaxanthin. beta-Cryptoxanthin + 2 Reduced ferredoxin + H+ + Oxygen <=> Zeaxanthin + 2 Oxidized ferredoxin + H2O (R07559, EC 1.14.13.-). Catalysed by beta-carotene hydroxylase: Cylst_1407.

Further reactions:
  beta-Carotene => Echinenone. beta-Carotene + 2 Reduced acceptor + 2 Oxygen <=> Echinenone + 2 Acceptor + 3 H2O (R05345, EC 1.14.99.63). Catalysed by beta-carotene/zeaxanthin 4-ketolase: Cylst_4235.
  Echinenone => Canthaxanthin. Echinenone + 2 Reduced acceptor + 2 Oxygen <=> Canthaxanthin + 2 Acceptor + 3 H2O (R07563, EC 1.14.99.63). Catalysed by beta-carotene/zeaxanthin 4-ketolase: Cylst_4235.
  Prephytoene diphosphate => 15-cis-Phytoene. Prephytoene diphosphate <=> all-trans-Phytoene + Diphosphate (R07270, EC 2.5.1.32). Catalysed by 15-cis-phytoene synthase: Cylst_3131.
  15-cis-Phytoene => all-trans-Phytofluene. all-trans-Phytoene + Acceptor <=> all-trans-Phytofluene + Reduced acceptor (R04786, EC 1.3.5.5). Catalysed by 15-cis-phytoene desaturase: Cylst_3130.
  (2'S)-Deoxymyxol 2'-alpha-L-fucoside <=> (3R,2'S)-Myxol 2'-alpha-L-fucoside (R07556, EC 1.14.13.-). Catalysed by beta-carotene hydroxylase: Cylst_1407.
  (3R,2'S)-Myxol 2'-alpha-L-fucoside => (3S,2'S)-4-Ketomyxol 2'-alpha-L-fucoside. (3R,2'S)-Myxol 2'-alpha-L-fucoside + 2 Reduced acceptor + 2 Oxygen <=> (3S,2'S)-4-Ketomyxol 2'-alpha-L-fucoside + 2 Acceptor + 3 H2O (R07557, EC 1.14.99.64). Catalysed by beta-carotene/zeaxanthin 4-ketolase: Cylst_4235.
  (2'S)-Deoxymyxol 2'-(2,4-di-O-methyl-alpha-L-fucoside) <=> (3R,2'S)-Myxol 2'-(2,4-di-O-methyl-alpha-L-fucoside) (R07554, EC 1.14.13.-). Catalysed by beta-carotene hydroxylase: Cylst_1407.
  beta-Carotene <=> Echinenone (R12179). Catalysed by beta-carotene ketolase (CrtO type): Cylst_4425.
  Echinenone => 3'-Hydroxyechinenone. Echinenone + 2 Reduced ferredoxin + H+ + Oxygen <=> 3'-Hydroxyechinenone + 2 Oxidized ferredoxin + H2O (R07561, EC 1.14.13.-). Catalysed by beta-carotene hydroxylase: Cylst_1407.
  3'-Hydroxyechinenone => Phoenicoxanthin. 3'-Hydroxyechinenone + 2 Reduced acceptor + 2 Oxygen <=> Phoenicoxanthin + 2 Acceptor + 3 H2O (R07566, EC 1.14.99.64). Catalysed by beta-carotene/zeaxanthin 4-ketolase: Cylst_4235.
  Adonixanthin => Astaxanthin. Adonixanthin + 2 Reduced acceptor + 2 Oxygen <=> Astaxanthin + 2 Acceptor + 3 H2O (R07573, EC 1.14.99.64). Catalysed by beta-carotene/zeaxanthin 4-ketolase: Cylst_4235.
  3-Hydroxyechinenone => Phoenicoxanthin. 3-Hydroxyechinenone + 2 Reduced acceptor + 2 Oxygen <=> Phoenicoxanthin + 2 Acceptor + 3 H2O (R07567, EC 1.14.99.63). Catalysed by beta-carotene/zeaxanthin 4-ketolase: Cylst_4235.
  Echinenone <=> Canthaxanthin (R12180). Catalysed by beta-carotene ketolase (CrtO type): Cylst_4425.
  Zeaxanthin => Adonixanthin. Zeaxanthin + 2 Reduced acceptor + 2 Oxygen <=> Adonixanthin + 2 Acceptor + 3 H2O (R07571, EC 1.14.99.64). Catalysed by beta-carotene/zeaxanthin 4-ketolase: Cylst_4235.
  beta-Cryptoxanthin => 3'-Hydroxyechinenone. beta-Cryptoxanthin + 2 Reduced acceptor + 2 Oxygen <=> 3'-Hydroxyechinenone + 2 Acceptor + 3 H2O (R07564, EC 1.14.99.63). Catalysed by beta-carotene/zeaxanthin 4-ketolase: Cylst_4235.
  beta-Cryptoxanthin => 3-Hydroxyechinenone. beta-Cryptoxanthin + 2 Reduced acceptor + 2 Oxygen <=> 3-Hydroxyechinenone + 2 Acceptor + 3 H2O (R07565, EC 1.14.99.64). Catalysed by beta-carotene/zeaxanthin 4-ketolase: Cylst_4235.

Modules complete in this genome:
  Lycopene biosynthesis, geranylgeranyl-PP => lycopene (M00097)
  Zeaxanthin biosynthesis, lycopene => beta-carotene => zeaxanthin (M01045)
